Organism: Homo sapiens
Evidence: text mining, prediction, high-throughput screens or automatic expansion of pathway diagrams; not curated as such by hand

Text-mined or predicted regulation:
- Transcription factors without a cited paper, each regulates transcription of [this gene product]: E2F1, EGR1, ESR1, TP53 [PAZAR, DoRothEA confidence D]; HMGN3, THAP11 [ReMap, DoRothEA confidence D]; SIX5 [ENCODE-proximal]

Target: ZNF565
Identifier: Q8N9K5
Protein name: Zinc finger protein 565